Fructose and mannose metabolism in Dialister sp. UBA1703 (metagenomic species pangenome msp_1153)
Subsystem of Gut microbiome atlas model msp_1153, a genome-scale metabolic model of Dialister sp. UBA1703 (metagenomic species pangenome msp_1153). It holds 3 reactions.
The model file names no subsystems; reactions are grouped by the subsystem or pathway that their identifiers have in BiGG, VMH, KEGG or MetaCyc, so a group may be only a fragment of its pathway.

1. D-Fructose 1-phosphate D-glyceraldehyde-3-phosphate-lyase (rxn01870), EC 4.1.2.13
   D-fructose-1-phosphate => Glycerone-phosphate + D-Glyceraldehyde  (cytosol)

2. Protein-N(pai)-phosphohistidine:sugar N(pai)-phosphotransferase (rxn06201), EC 2.7.1.69
   H+ + D-Mannose + Protein N-pros-phosphohistidine => D-mannose-6-phosphate + Protein histidine  (cytosol)

3. D-Mannose 6-phosphate 1,6-phosphomutase (rxn01329), EC 5.4.2.8
   D-mannose-6-phosphate <=> D-Mannose1-phosphate  (cytosol)